Menaquinone biosynthesis in Caldibacillus debilis GB1

Class: Quinol/quinone metabolism. Proteins placed by automatic annotation (unreviewed entries).

Sub-pathway: menaquinol from 1,4-dihydroxy-2-naphthoate
Step 1 of 2: 1,4-dihydroxy-2-naphthoate polyprenyltransferase (EC 2.5.1.74). Genes: menA (Cdeb_02258, A0A420VB97)
  an all-trans-polyprenyl diphosphate + 1,4-dihydroxy-2-naphthoate + H(+) = a 2-demethylmenaquinol + CO2 + diphosphate [RHEA:26478]
Step 2 of 2: demethylmenaquinone methyltransferase (EC 2.1.1.163). Genes: menG (Cdeb_00869, A0A420VF08)
  a 2-demethylmenaquinol + S-adenosyl-L-methionine = a menaquinol + S-adenosyl-L-homocysteine + H(+) [RHEA:42640]

Not placed at a step:
Member: o-succinylbenzoate--CoA ligase (EC 6.2.1.26). Genes: menE (Cdeb_02252, A0A420VB95)
  2-succinylbenzoate + ATP + CoA = 2-succinylbenzoyl-CoA + AMP + diphosphate [RHEA:17009]
Member: 2-succinyl-5-enolpyruvyl-6-hydroxy-3-cyclohexene-1-carboxylic-acid synthase (EC 2.2.1.9). Genes: menD (Cdeb_02255, A0A420VB96)
  isochorismate + 2-oxoglutarate + H(+) = 5-enolpyruvoyl-6-hydroxy-2-succinyl-cyclohex-3-ene-1-carboxylate + CO2 [RHEA:25593]
Member: 2-succinyl-6-hydroxy-2,4-cyclohexadiene-1-carboxylate synthase (EC 4.2.99.20). Genes: menH (Cdeb_02254, A0A420VBJ5)
  5-enolpyruvoyl-6-hydroxy-2-succinyl-cyclohex-3-ene-1-carboxylate = (1R,6R)-6-hydroxy-2-succinyl-cyclohexa-2,4-diene-1-carboxylate + pyruvate [RHEA:25597]
Member: 1,4-dihydroxy-2-naphthoyl-CoA synthase (EC 4.1.3.36). Genes: menB (Cdeb_02253, A0A420VB86)
  2-succinylbenzoyl-CoA + H(+) = 1,4-dihydroxy-2-naphthoyl-CoA + H2O [RHEA:26562]
Other members. Genes: Cdeb_03170 (A0A420VFZ5)
